Organism: Ostreococcus lucimarinus
Source: MapMan bin assignment (Mercator4 X4, Ensembl Plants 39)

Uroporphyrinogen III decarboxylase (4):
- OSTLU_18446 (predicted protein)
- OSTLU_17656 (predicted protein)
- OSTLU_31578 (hypothetical protein)
- OSTLU_28976 (predicted protein)

Coproporphyrinogen III oxidase activities (3):
OSTLU_10143, OSTLU_4238, OSTLU_30642

Protoporphyrinogen oxidase (1):
OSTLU_32279

MapMan bin: Coenzyme metabolism > tetrapyrrol biosynthesis > protoporphyrin IX formation
Identifier: 7.12.4
Parent bin: Coenzyme metabolism > tetrapyrrol biosynthesis
Child terms with annotated genes: Coenzyme metabolism > tetrapyrrol biosynthesis > protoporphyrin IX formation > uroporphyrinogen III decarboxylase (4); Coenzyme metabolism > tetrapyrrol biosynthesis > protoporphyrin IX formation > coproporphyrinogen III oxidase activities (3); Coenzyme metabolism > tetrapyrrol biosynthesis > protoporphyrin IX formation > protoporphyrinogen IX oxidase (1)
